Pathway: Other types of O-glycan biosynthesis - Corynebacterium jeddahense
KEGG pathway cjh00514
Organism: Corynebacterium jeddahense (Prokaryotes > Bacteria > Actinomycetota > Corynebacterium)
Genes are placed on KEGG's reference pathway by orthology. The organism may not use every step.
Only part of this genome's gene assignments is listed here.
Class: Metabolism > Glycan biosynthesis and metabolism

## Reactions
Dolichyl phosphate D-mannose + [Protein]-L-serine <=> Dolichyl phosphate + G13027 (R07620, EC 2.4.1.109). Catalysed by dolichyl-phosphate-mannose-protein mannosyltransferase: pmt (CJEDD_03735).
